Glycine cleavage in Algibacter luteus HNIBRBA226

Genome GCF_030344935.1 (Bacteroidota); 5 of 5 orthologous groups present.

- GcvP1, Glycine cleavage system protein P (pyridoxal-binding), N-terminal domain (COG0403; EC 1.4.4.2): O5O44_RS03940 (WP_289195821.1, 949 aa)
- GcvP2, Glycine cleavage system protein P (pyridoxal-binding), C-terminal domain (COG1003; EC 1.4.4.2): O5O44_RS03940 (WP_289195821.1, 949 aa)
- GcvT, Glycine cleavage system protein T (aminomethyltransferase) (COG0404; EC 2.1.2.10): O5O44_RS09115 (WP_289194069.1, 360 aa)
- GcvH, Glycine cleavage system protein H (lipoate-binding) (COG0509): O5O44_RS16295 (WP_019387633.1, 126 aa)
- Lpd, Dihydrolipoyl dehydrogenase (COG1249; EC 1.8.1.4): O5O44_RS08065 (WP_019386548.1, 466 aa), O5O44_RS11330 (WP_289194455.1, 458 aa)
